Purine nucleoside salvage in Flaviaestuariibacter flavus

Class: Purine metabolism. Proteins placed by automatic annotation (unreviewed entries).

Other members. Genes: EPD60_05145 (A0A4R1BJR1)
